# Ubiquinone and other terpenoid-quinone biosynthesis - Neomicrococcus aestuarii
KEGG pathway nae00130
Organism: Neomicrococcus aestuarii (Prokaryotes > Bacteria > Actinomycetota > Neomicrococcus)
The steps and any description are KEGG's general ones. This genome's genes are matched to them by orthology.
Class: Metabolism > Metabolism of cofactors and vitamins

## Menaquinone biosynthesis, chorismate (+ polyprenyl-PP) => menaquinol (module M00116, partly present)
(1) Chorismate <=> Isochorismate (R01717, EC 5.4.4.2). Catalysed by menaquinone-specific isochorismate synthase: BHE16_11010.
(2) Isochorismate => 2-Succinyl-5-enolpyruvyl-6-hydroxy-3-cyclohexene-1-carboxylate. Isochorismate + 2-Oxoglutarate <=> 2-Succinyl-5-enolpyruvyl-6-hydroxy-3-cyclohexene-1-carboxylate + CO2 (R08165, EC 2.2.1.9). Catalysed by 2-succinyl-5-enolpyruvyl-6-hydroxy-3-cyclohexene-1-carboxylate synthase: BHE16_10985.
(3) 2-Succinyl-5-enolpyruvyl-6-hydroxy-3-cyclohexene-1-carboxylate => (1R,6R)-6-Hydroxy-2-succinylcyclohexa-2,4-diene-1-carboxylate. Reaction R08166. No gene is listed for this step.
(4) (1R,6R)-6-Hydroxy-2-succinylcyclohexa-2,4-diene-1-carboxylate => 2-Succinylbenzoate. 2-Succinylbenzoate + H2O <=> (1R,6R)-6-Hydroxy-2-succinylcyclohexa-2,4-diene-1-carboxylate (R04031, EC 4.2.1.113). Catalysed by o-succinylbenzoate synthase: BHE16_10970.
(5) 2-Succinylbenzoate => 2-Succinylbenzoyl-CoA. ATP + 2-Succinylbenzoate + CoA <=> AMP + Diphosphate + 2-Succinylbenzoyl-CoA (R04030, EC 6.2.1.26). Catalysed by o-succinylbenzoate---CoA ligase: BHE16_10890.
(6) 2-Succinylbenzoyl-CoA <=> 1,4-Dihydroxy-2-naphthoyl-CoA. 2-Succinylbenzoyl-CoA <=> 1,4-Dihydroxy-2-naphthoyl-CoA + H2O (R07263, EC 4.1.3.36). Catalysed by naphthoate synthase: BHE16_10895.
(7) 1,4-Dihydroxy-2-naphthoyl-CoA => 1,4-Dihydroxy-2-naphthoate. 1,4-Dihydroxy-2-naphthoyl-CoA + H2O <=> 1,4-Dihydroxy-2-naphthoate + CoA (R07262, EC 3.1.2.28). Catalysed by 1,4-dihydroxy-2-naphthoyl-CoA hydrolase: BHE16_09225.
(8) 1,4-Dihydroxy-2-naphthoate + all-trans-Polyprenyl diphosphate => Demethylmenaquinol. all-trans-Polyprenyl diphosphate + 1,4-Dihydroxy-2-naphthoate <=> Demethylmenaquinol + Diphosphate + CO2 (R10757, EC 2.5.1.74). Catalysed by 1,4-dihydroxy-2-naphthoate polyprenyltransferase: BHE16_10885.
(9) Demethylmenaquinol => Menaquinol. Demethylmenaquinol + S-Adenosyl-L-methionine <=> Menaquinol + S-Adenosyl-L-homocysteine (R09736, EC 2.1.1.163). Catalysed by demethylmenaquinone methyltransferase / 2-methoxy-6-polyprenyl-1,4-benzoquinol methylase: BHE16_11015.

## Further reactions
- 2-Methoxy-6-all-trans-polyprenyl-1,4-benzoquinol => 5-Methoxy-2-methyl-3-(all-trans-polyprenyl)benzene-1,4-diol. S-Adenosyl-L-methionine + 2-Methoxy-6-all-trans-polyprenyl-1,4-benzoquinol <=> S-Adenosyl-L-homocysteine + 5-Methoxy-2-methyl-3-(all-trans-polyprenyl)benzene-1,4-diol (R09737, EC 2.1.1.201). Catalysed by demethylmenaquinone methyltransferase / 2-methoxy-6-polyprenyl-1,4-benzoquinol methylase: BHE16_11015.
- 2-Polyprenyl-6-methoxy-1,4-benzoquinone + S-Adenosyl-L-methionine <=> 2-Polyprenyl-3-methyl-6-methoxy-1,4-benzoquinone + S-Adenosyl-L-homocysteine (R08774). Catalysed by demethylmenaquinone methyltransferase / 2-methoxy-6-polyprenyl-1,4-benzoquinol methylase: BHE16_11015.
